Organism: Carica papaya
Source: MapMan bin assignment (PLAZA 5.0)

Genes assigned to this bin (1):
- Cpa.g.sc17.184

MapMan bin: Nutrient uptake > metal homeostasis > iron > regulation > iron-binding sensor (HRZ/BRUTUS)
Identifier: 25.4.2.1.1
Parent bin: Nutrient uptake > metal homeostasis > iron > regulation
